O-Antigen nucleotide sugar biosynthesis - Arenibacter antarcticus
KEGG pathway aanr00541
Organism: Arenibacter antarcticus (Prokaryotes > Bacteria > Bacteroidota > Arenibacter)
The steps and any description are KEGG's general ones. This genome's genes are matched to them by orthology.
Only part of this genome's gene assignments is listed here.
Class: Metabolism > Glycan biosynthesis and metabolism

CMP-KDO biosynthesis, ribulose-5P => CMP-KDO (module M00063, complete in this genome)
(1) D-Ribulose 5-phosphate <=> D-Arabinose 5-phosphate. D-Arabinose 5-phosphate <=> D-Ribulose 5-phosphate (R01530, EC 5.3.1.13). Catalysed by arabinose-5-phosphate isomerase: kdsD (KCTC52924_02506).
(2) D-Arabinose 5-phosphate => 3-Deoxy-D-manno-octulosonate 8-phosphate. 3-Deoxy-D-manno-octulosonate 8-phosphate + Orthophosphate <=> Phosphoenolpyruvate + D-Arabinose 5-phosphate + H2O (R03254, EC 2.5.1.55). Catalysed by 2-dehydro-3-deoxyphosphooctonate aldolase (KDO 8-P synthase): kdsA_1 (KCTC52924_00403).
(3) 3-Deoxy-D-manno-octulosonate 8-phosphate => 3-Deoxy-D-manno-octulosonate. 3-Deoxy-D-manno-octulosonate 8-phosphate + H2O <=> 3-Deoxy-D-manno-octulosonate + Orthophosphate (R03350, EC 3.1.3.45). Catalysed by 3-deoxy-D-manno-octulosonate 8-phosphate phosphatase (KDO 8-P phosphatase): kdsC (KCTC52924_03864).
(4) 3-Deoxy-D-manno-octulosonate => CMP-3-deoxy-D-manno-octulosonate. CTP + 3-Deoxy-D-manno-octulosonate <=> Diphosphate + CMP-3-deoxy-D-manno-octulosonate (R03351, EC 2.7.7.38). Catalysed by 3-deoxy-manno-octulosonate cytidylyltransferase (CMP-KDO synthetase): kdsB (KCTC52924_02595).

dTDP-L-Rha biosynthesis, Glc-1P => dTDP-L-Rha (module M00793, complete in this genome)
(1) D-Glucose 1-phosphate => dTDP-glucose. dTTP + D-Glucose 1-phosphate <=> Diphosphate + dTDP-glucose (R02328, EC 2.7.7.24). Catalysed by glucose-1-phosphate thymidylyltransferase: rmlA (KCTC52924_01299).
(2) dTDP-glucose => dTDP-4-oxo-6-deoxy-D-glucose. dTDP-glucose <=> dTDP-4-oxo-6-deoxy-D-glucose + H2O (R06513, EC 4.2.1.46). Catalysed by dTDP-glucose 4,6-dehydratase: rfbB (KCTC52924_01298).
(3) dTDP-4-oxo-6-deoxy-D-glucose <=> dTDP-4-dehydro-beta-L-rhamnose (R06514, EC 5.1.3.13). Catalysed by dTDP-4-dehydrorhamnose 3,5-epimerase: rfbC (KCTC52924_01300).
(4) dTDP-4-dehydro-beta-L-rhamnose => dTDP-L-rhamnose. dTDP-L-rhamnose + NADP+ <=> dTDP-4-dehydro-beta-L-rhamnose + NADPH + H+ (R02777, EC 1.1.1.133). Catalysed by dTDP-4-dehydrorhamnose reductase: rmlD (KCTC52924_01301).

UDP-GalNAcA biosynthesis, UDP-GlcNAc => UDP-GalNAcA (module M01036, complete in this genome)
(1) UDP-N-acetyl-alpha-D-glucosamine => UDP-N-acetyl-2-amino-2-deoxy-D-glucuronate. UDP-N-acetyl-alpha-D-glucosamine + 2 NAD+ + H2O <=> UDP-N-acetyl-2-amino-2-deoxy-D-glucuronate + 2 NADH + 2 H+ (R00421, EC 1.1.1.136). Catalysed by UDP-N-acetyl-D-glucosamine/UDP-N-acetyl-D-galactosamine dehydrogenase: wbpA (KCTC52924_02926).
(2) UDP-N-acetyl-2-amino-2-deoxy-D-glucuronate <=> UDP-N-acetyl-D-galactosaminuronic acid (R08706, EC 5.1.3.45). Catalysed by UDP-N-acetylglucosamine/UDP-N-acetyl-alpha-D-glucosaminouronate 4-epimerase: wbgU_1 (KCTC52924_02928).
(3) From the substrate of step 1: UDP-N-acetyl-alpha-D-glucosamine <=> UDP-N-acetyl-D-galactosamine (R00418, EC 5.1.3.7). Catalysed by UDP-N-acetylglucosamine/UDP-N-acetyl-alpha-D-glucosaminouronate 4-epimerase: wbgU_1.
(4) UDP-N-acetyl-D-galactosamine => UDP-N-acetyl-D-galactosaminuronic acid. UDP-N-acetyl-D-galactosamine + 2 NAD+ + H2O <=> UDP-N-acetyl-D-galactosaminuronic acid + 2 NADH + 2 H+ (R06894, EC 1.1.1.-). Catalysed by UDP-N-acetyl-D-glucosamine/UDP-N-acetyl-D-galactosamine dehydrogenase: wbpA.

UDP-ManNAc3NAcA biosynthesis, UDP-GlcNAc => UDP-ManNAc3NAcA (module M01035, partly present)
(1) UDP-N-acetyl-alpha-D-glucosamine => UDP-N-acetyl-2-amino-2-deoxy-D-glucuronate. Reaction R00421 (wbpA), as in step 1 of module M01036.
(2) UDP-N-acetyl-2-amino-2-deoxy-D-glucuronate => UDP-2-acetamido-2-deoxy-alpha-D-ribo-hex-3-uluronate. UDP-N-acetyl-2-amino-2-deoxy-D-glucuronate + NAD+ <=> UDP-2-acetamido-2-deoxy-alpha-D-ribo-hex-3-uluronate + NADH + H+ (R10140, EC 1.1.1.335). Catalysed by UDP-N-acetyl-2-amino-2-deoxyglucuronate dehydrogenase: iolG_5 (KCTC52924_00162).
(3) UDP-2-acetamido-2-deoxy-alpha-D-ribo-hex-3-uluronate => UDP-2-acetamido-3-amino-2,3-dideoxy-alpha-D-glucuronate. UDP-2-acetamido-2-deoxy-alpha-D-ribo-hex-3-uluronate + L-Glutamate <=> UDP-2-acetamido-3-amino-2,3-dideoxy-alpha-D-glucuronate + 2-Oxoglutarate (R10141, EC 2.6.1.98). Catalysed by UDP-2-acetamido-2-deoxy-ribo-hexuluronate aminotransferase: wbpE (KCTC52924_00691).
(4) UDP-2-acetamido-3-amino-2,3-dideoxy-alpha-D-glucuronate => UDP-2,3-diacetamido-2,3-dideoxy-alpha-D-glucuronate. Reaction R10100.
(5) UDP-2,3-diacetamido-2,3-dideoxy-alpha-D-glucuronate => UDP-2,3-diacetamido-2,3-dideoxy-alpha-D-mannuronate. Reaction R09600.

Further reactions
UDP-glucose => UDP-glucuronate. UDP-glucose + H2O + 2 NAD+ <=> UDP-glucuronate + 2 NADH + 2 H+ (R00286, EC 1.1.1.22). Catalysed by UDPglucose 6-dehydrogenase: tuaD (KCTC52924_02927).
dTDP-4-oxo-6-deoxy-D-glucose => dTDP-4-amino-4,6-dideoxy-D-galactose. dTDP-4-amino-4,6-dideoxy-D-galactose + 2-Oxoglutarate <=> dTDP-4-oxo-6-deoxy-D-glucose + L-Glutamate (R04438, EC 2.6.1.59). Catalysed by dTDP-4-amino-4,6-dideoxygalactose transaminase: wecE (KCTC52924_01304).
UDP-N-acetyl-alpha-D-glucosamine <=> UDP-N-acetyl-D-mannosamine (R00420, EC 5.1.3.14). Catalysed by UDP-N-acetylglucosamine 2-epimerase (non-hydrolysing): wecB (KCTC52924_02973).
D-Mannose 1-phosphate <=> GDP-mannose. GTP + D-Mannose 1-phosphate <=> Diphosphate + GDP-mannose (R00885, EC 2.7.7.13). Catalysed by mannose-1-phosphate guanylyltransferase: algA (KCTC52924_02038).
N-Acetylneuraminate => N-Acetyl-D-mannosamine. N-Acetylneuraminate <=> N-Acetyl-D-mannosamine + Pyruvate (R01811, EC 4.1.3.3). Catalysed by N-acetylneuraminate lyase: nanA (KCTC52924_03490).

Modules complete in this genome
CMP-KDO biosynthesis, ribulose-5P => CMP-KDO (M00063)
dTDP-L-Rha biosynthesis, Glc-1P => dTDP-L-Rha (M00793)
UDP-GalNAcA biosynthesis, UDP-GlcNAc => UDP-GalNAcA (M01036)
UDP-ManNAcA biosynthesis, UDP-GlcNAc => UDP-ManNAcA (M01014)
